Organism: Tripterygium wilfordii
Source: MapMan bin assignment (PLAZA 5.0)

Genes assigned to this bin (3):
- TWI32G0250
- TWI34G1384
- TWI60G1232

MapMan bin: Lipid metabolism > glycerolipid biosynthesis > phosphatidylethanolamine > CDP-ethanolamine pathway > serine decarboxylase
Identifier: 5.2.4.1.1
Parent bin: Lipid metabolism > glycerolipid biosynthesis > phosphatidylethanolamine > CDP-ethanolamine pathway
